Transport in Rhizophagus irregularis DAOM 181602=DAOM 197198 (part 1 of 2)
Subsystem of Rhizophagus_irregularis_DAOM_181602=DAOM_197198_GEM (pwendering/RhiirGEM), a genome-scale metabolic model of Rhizophagus irregularis DAOM 181602=DAOM 197198. It holds 274 reactions and 106 genes.

reaction | equation | compartment | EC | gene rule | PMID
r0019_e0: inorganic phosphate transporter ript1 4 | phosphate [extracellular] <-> phosphate [cytoplasm] | several | - | OCT59_010317 or OCT59_020302 or OCT59_006871 | -
r0047_c0: k plus importing atpase | k_plus [extracellular] + atp [cytoplasm] + h2o [cytoplasm] -> phosphate [cytoplasm] + k_plus [cytoplasm] + adp [cytoplasm] | several | 7.2.2.6 | OCT59_005529 or OCT59_001835 | -
r0703_e0: potassion import via proton symport | k_plus [extracellular] + h_plus [extracellular] <-> k_plus [cytoplasm] + h_plus [cytoplasm] | several | - | - | -
r0062_m0: f1f0 atpase m0 | phosphate [mitochondrion] + adp [mitochondrion] + 4 h_plus [cytoplasm] <-> atp [mitochondrion] + h2o [mitochondrion] + 4 h_plus [mitochondrion] | several | 7.1.2.2 | OCT59_019778 and OCT59_023337 and OCT59_010787 and OCT59_001994 and OCT59_019622 and OCT59_016578 and GLOIN_2v1720391 and OCT59_026409 and OCT59_009554 | -
r0339_m0: oxaloacetate transport m0 | oxaloacetate [cytoplasm] + h_plus [cytoplasm] <-> oxaloacetate [mitochondrion] + h_plus [mitochondrion] | several | - | OCT59_014647 | -
r0513_m0: phosphate transport m0 | phosphate [cytoplasm] + h_plus [cytoplasm] <-> phosphate [mitochondrion] + h_plus [mitochondrion] | several | - | OCT59_006228 | -
r0530_m0: ornithine transport via proton symport m0 | ornithine [mitochondrion] + h_plus [cytoplasm] <-> ornithine [cytoplasm] + h_plus [mitochondrion] | several | - | OCT59_009551 | -
r0707_m0: nmn transport via proton symport m0 | nicotinamide_ribonucleotide [cytoplasm] + h_plus [cytoplasm] <-> h_plus [mitochondrion] + nicotinamide_ribonucleotide [mitochondrion] | several | - | - | -
r0717_m0: pyruvate transport via proton symport m0 | pyruvate [cytoplasm] + h_plus [cytoplasm] <-> pyruvate [mitochondrion] + h_plus [mitochondrion] | several | - | - | -
r0938_m0: threonine transport m0 | l_threonine [cytoplasm] + h_plus [cytoplasm] <-> h_plus [mitochondrion] + l_threonine [mitochondrion] | several | - | - | -
r0972_m0: asp transport m0 | l_aspartate [mitochondrion] + h_plus [mitochondrion] <-> l_aspartate [cytoplasm] + h_plus [cytoplasm] | several | - | OCT59_004312 | -
r0973_x0: asp glu antiport x0 | l_aspartate [cytoplasm] + l_glutamate [peroxisome] <-> l_glutamate [cytoplasm] + l_aspartate [peroxisome] | several | - | - | -
r1602_m0: l glutamate transport m0 | l_glutamate [cytoplasm] <-> l_glutamate [mitochondrion] | several | - | - | -
r0376_c0: atp synthase vacuole | 4 h_plus [cytoplasm] + phosphate [vacuole] + adp [vacuole] <-> h2o [vacuole] + 4 h_plus [vacuole] + atp [vacuole] | several | 7.1.2.2 | OCT59_018587 and OCT59_009204 and OCT59_013130 and OCT59_020555 and OCT59_013216 and OCT59_022457 and OCT59_008759 and OCT59_021755 and OCT59_017504 and OCT59_022026 and OCT59_022751 and OCT59_015127 and OCT59_021714 | -
r0962_v0: phosphate transport v0 | phosphate [cytoplasm] + h_plus [cytoplasm] <-> h_plus [vacuole] + phosphate [vacuole] | several | - | - | -
r0965_v0: proton transport v0 | h_plus [vacuole] -> h_plus [cytoplasm] | several | - | - | - Closed in the default model.
r0456_e0: nitrate transport via proton symport | nitrate [extracellular] + h_plus [extracellular] <-> nitrate [cytoplasm] + h_plus [cytoplasm] | several | - | OCT59_019922 or OCT59_010152 or OCT59_010149 or OCT59_010148 or OCT59_008909 or OCT59_009186 | -
r0549_e0: spermidine transport via proton antiport | spermidine [extracellular] + h_plus [cytoplasm] -> spermidine [cytoplasm] + h_plus [extracellular] | several | - | OCT59_020258 | -
r0478_e0: l lactate reversible transport via proton symport | l_lactate [extracellular] + h_plus [extracellular] -> l_lactate [cytoplasm] + h_plus [cytoplasm] | several | - | OCT59_003333 or OCT59_028330 | -
r0704_m0: l lactate transport via proton symport m0 | l_lactate [cytoplasm] + h_plus [cytoplasm] -> l_lactate [mitochondrion] + h_plus [mitochondrion] | several | - | - | -
r1045_m0: l valine transport m0 | l_valine [mitochondrion] + h_plus [mitochondrion] -> l_valine [cytoplasm] + h_plus [cytoplasm] | several | - | - | -
r0576_c0: p type atpase | atp [cytoplasm] + h2o [cytoplasm] + 3.87 h_plus [cytoplasm] <-> phosphate [cytoplasm] + adp [cytoplasm] + 3.87 h_plus [extracellular] | several | 7.1.2.1 | OCT59_021868 or OCT59_010704 | -
r0479_e0: l threonine transport via proton symport | l_threonine [extracellular] + h_plus [extracellular] -> l_threonine [cytoplasm] + h_plus [cytoplasm] | several | - | OCT59_020258 | -
r0643_c0: calcium transport via proton antiporter | ca 2 plus [extracellular] + h_plus [cytoplasm] -> ca 2 plus [cytoplasm] + h_plus [extracellular] | several | - | - | -
r1615_c0: ca 2 plus exporting atpase | ca 2 plus [cytoplasm] + atp [cytoplasm] + h2o [cytoplasm] -> phosphate [cytoplasm] + ca 2 plus [extracellular] + adp [cytoplasm] | several | 7.2.2.10 | OCT59_014552 or OCT59_010693 or OCT59_004383 or OCT59_003355 or OCT59_007771 or OCT59_014667 | -
r0482_e0: l leucine reversible transport via proton symport | l_leucine [extracellular] + h_plus [extracellular] -> l_leucine [cytoplasm] + h_plus [cytoplasm] | several | - | OCT59_020258 | -
r1541_m0: leucine transport diffusion m0 | l_leucine [cytoplasm] <-> l_leucine [mitochondrion] | several | - | - | -
r0660_c0: acetate transport | acetate [extracellular] + h_plus [extracellular] <-> acetate [cytoplasm] + h_plus [cytoplasm] | several | - | OCT59_025942 | -
r0661_m0: acetate transport m0 | acetate [cytoplasm] <-> acetate [mitochondrion] | several | - | - | -
r1093_x0: acetate transport x0 | acetate [peroxisome] <-> acetate [cytoplasm] | several | - | - | -
r0675_m0: ctp cmp antiport m0 | ctp [cytoplasm] + cmp [mitochondrion] + 2 h_plus [cytoplasm] -> ctp [mitochondrion] + cmp [cytoplasm] + 2 h_plus [mitochondrion] | several | - | - | -
r1074_m0: l glutamine transport m0 | l_glutamine [cytoplasm] + h_plus [cytoplasm] <-> l_glutamine [mitochondrion] + h_plus [mitochondrion] | several | - | - | -
r1611_m0: glycine transport m0 | glycine [mitochondrion] + h_plus [cytoplasm] <-> glycine [cytoplasm] + h_plus [mitochondrion] | several | - | - | -
r1619_m0: nadh dehydrogenase m0 | nadh [mitochondrion] + 5 h_plus [mitochondrion] + ubiquinone_6 [mitochondrion] <-> nad [mitochondrion] + 4 h_plus [cytoplasm] + ubiquinol_6 [mitochondrion] | several | 7.1.1.2 | OCT59_014603 | -
r0682_m0: d lactate transport via proton symport m0 | d_lactate [cytoplasm] + h_plus [cytoplasm] -> d_lactate [mitochondrion] + h_plus [mitochondrion] | several | - | - | -
r0694_m0: guanosine transport via proton symport m0 | guanosine [cytoplasm] + h_plus [cytoplasm] -> h_plus [mitochondrion] + guanosine [mitochondrion] | several | - | - | -
r0697_m0: gtp gdp translocase m0 | gtp [cytoplasm] + gdp [mitochondrion] + h_plus [cytoplasm] -> gtp [mitochondrion] + gdp [cytoplasm] + h_plus [mitochondrion] | several | - | OCT59_009178 | -
r0729_c0: thymine transport via proton antiport | thymine [cytoplasm] + h_plus [extracellular] <-> h_plus [cytoplasm] + thymine [extracellular] | several | - | - | -
r0822_e0: d glucose transport | h_plus [extracellular] + d_glucose [extracellular] <-> h_plus [cytoplasm] + d_glucose [cytoplasm] | several | - | OCT59_026364 or OCT59_005197 or OCT59_010101 or OCT59_028215 | -
r0824_e0: d fructose transport | h_plus [extracellular] + d_fructose [extracellular] <-> h_plus [cytoplasm] + d_fructose [cytoplasm] | several | - | OCT59_026364 or OCT59_005197 | -
r1057_r0: h plus transport r0 | h_plus [cytoplasm] -> h_plus [endoplasmic reticulum] | several | - | - | -
r1091_x0: proton transport x0 | h_plus [cytoplasm] <-> h_plus [peroxisome] | several | - | - | -
r0667_x0: adp atp transport x0 | atp [cytoplasm] + adp [peroxisome] + h_plus [peroxisome] -> adp [cytoplasm] + h_plus [cytoplasm] + atp [peroxisome] | several | - | - | -
r1531_e0: d galactose transport | galactose [extracellular] + h_plus [extracellular] <-> galactose [cytoplasm] + h_plus [cytoplasm] | several | - | OCT59_026364 | -
r1079_x0: l tyrosine transport x0 | l_tyrosine [peroxisome] + h_plus [peroxisome] -> l_tyrosine [cytoplasm] + h_plus [cytoplasm] | several | - | - | -
r1528_x0: pi transport x0 | phosphate [peroxisome] + h_plus [peroxisome] -> phosphate [cytoplasm] + h_plus [cytoplasm] | several | - | - | -
r0485_e0: l serine transport via proton symport | l_serine [extracellular] + h_plus [extracellular] -> l_serine [cytoplasm] + h_plus [cytoplasm] | several | - | OCT59_020258 | -
r0917_m0: serine transport m0 | l_serine [cytoplasm] -> l_serine [mitochondrion] | several | - | OCT59_021710 | -
r1066_r0: l serine transport r0 | l_serine [cytoplasm] <-> l_serine [endoplasmic reticulum] | several | - | - | -
r0486_e0: l tyrosine transport | l_tyrosine [extracellular] + h_plus [extracellular] -> l_tyrosine [cytoplasm] + h_plus [cytoplasm] | several | - | OCT59_020258 | -
r0488_e0: l asparagine transport via proton symport | l_asparagine [extracellular] + h_plus [extracellular] -> l_asparagine [cytoplasm] + h_plus [cytoplasm] | several | - | OCT59_020258 | -
r0489_e0: l alanine transport via proton symport | l_alanine [extracellular] + h_plus [extracellular] -> l_alanine [cytoplasm] + h_plus [cytoplasm] | several | - | OCT59_020258 | -
r0493_e0: l tryptophan transport via proton symport | l_tryptophan [extracellular] + h_plus [extracellular] -> l_tryptophan [cytoplasm] + h_plus [cytoplasm] | several | - | OCT59_020258 | -
r0495_e0: l aspartate transport via proton symport | l_aspartate [extracellular] + h_plus [extracellular] -> l_aspartate [cytoplasm] + h_plus [cytoplasm] | several | - | OCT59_020258 | -
r0496_e0: s methyl l methionine transport via proton symport | h_plus [extracellular] + s methyl l methionine [extracellular] -> h_plus [cytoplasm] + s methyl l methionine [cytoplasm] | several | - | OCT59_020258 | -
r0499_e0: l glutamate transport via proton symport | l_glutamate [extracellular] + h_plus [extracellular] -> l_glutamate [cytoplasm] + h_plus [cytoplasm] | several | - | OCT59_020258 | -
r0506_e0: l glutamine transport via proton symport | l_glutamine [extracellular] + h_plus [extracellular] -> l_glutamine [cytoplasm] + h_plus [cytoplasm] | several | - | OCT59_020258 | -
r0507_e0: l phenylalanine transport via proton symport | l_phenylalanine [extracellular] + h_plus [extracellular] -> l_phenylalanine [cytoplasm] + h_plus [cytoplasm] | several | - | OCT59_020258 | -
r0508_e0: l valine transport via proton symport | l_valine [extracellular] + h_plus [extracellular] -> l_valine [cytoplasm] + h_plus [cytoplasm] | several | - | OCT59_020258 | -
r0519_e0: l lysine transport via proton symport | l_lysine [extracellular] + h_plus [extracellular] -> l_lysine [cytoplasm] + h_plus [cytoplasm] | several | - | OCT59_020258 | -
r0524_e0: l proline transport via proton symport | l_proline [extracellular] + h_plus [extracellular] -> l_proline [cytoplasm] + h_plus [cytoplasm] | several | - | OCT59_020258 | -
r1078_m0: l proline transport m0 | l_proline [cytoplasm] <-> l_proline [mitochondrion] | several | - | - | -
r0527_e0: s adenosyl l methionine transport via proton symport | h_plus [extracellular] + s adenosyl l methionine [extracellular] -> s adenosyl l methionine [cytoplasm] + h_plus [cytoplasm] | several | - | OCT59_020258 | -
r0558_m0: s adenosyl l methionine transport 0 | s adenosyl l methionine [cytoplasm] + s adenosyl homocysteine [mitochondrion] <-> s adenosyl l methionine [mitochondrion] + s adenosyl homocysteine [cytoplasm] | several | - | OCT59_014360 | -
r0913_r0: s adenosyl l methionine transport r0 | s adenosyl l methionine [cytoplasm] + s adenosyl homocysteine [endoplasmic reticulum] <-> s adenosyl homocysteine [cytoplasm] + s adenosyl l methionine [endoplasmic reticulum] | several | - | OCT59_014360 | -
r0541_e0: l arginine transport via proton symport | l_arginine [extracellular] + h_plus [extracellular] -> l_arginine [cytoplasm] + h_plus [cytoplasm] | several | - | OCT59_020258 | -
r0543_e0: glycine transport via proton symport | glycine [extracellular] + h_plus [extracellular] -> glycine [cytoplasm] + h_plus [cytoplasm] | several | - | OCT59_020258 | -
r0546_e0: d lactate transport via proton symport | d_lactate [extracellular] + h_plus [extracellular] -> d_lactate [cytoplasm] + h_plus [cytoplasm] | several | - | OCT59_003333 or OCT59_028330 | -
r0553_e0: pyruvate reversible transport via proton symport | pyruvate [extracellular] + h_plus [extracellular] -> pyruvate [cytoplasm] + h_plus [cytoplasm] | several | - | OCT59_003333 or OCT59_028330 | -
r0555_e0: l isoleucine reversible transport via proton symport | l_isoleucine [extracellular] + h_plus [extracellular] -> l_isoleucine [cytoplasm] + h_plus [cytoplasm] | several | - | OCT59_020258 | -
r0562_e0: l histidine reversible transport via proton symport | l_histidine [extracellular] + h_plus [extracellular] -> l_histidine [cytoplasm] + h_plus [cytoplasm] | several | - | OCT59_020258 | -
r0563_e0: ornithine transport via proton symport | h_plus [extracellular] + ornithine [extracellular] -> ornithine [cytoplasm] + h_plus [cytoplasm] | several | - | OCT59_020258 | -
r0657_e0: 4 aminobutanoate transport via proton symport | gaba [extracellular] + h_plus [extracellular] -> gaba [cytoplasm] + h_plus [cytoplasm] | several | - | - | -
r0651_c0: 4 aminobutanoate transport | gaba [cytoplasm] -> gaba [mitochondrion] | several | - | - | -
r0662_c0: adenosine transport via proton symport | h_plus [extracellular] + adenosine [extracellular] -> adenosine [cytoplasm] + h_plus [cytoplasm] | several | - | - | -
r0663_e0: alpha ketoglutarate transport via proton symport | 2_oxoglutarate [extracellular] + h_plus [extracellular] -> 2_oxoglutarate [cytoplasm] + h_plus [cytoplasm] | several | - | - | -
r0492_m0: 2 oxoadipate transport m0 | 2_oxoglutarate [cytoplasm] + 2_oxoadipate [mitochondrion] <-> 2_oxoglutarate [mitochondrion] + 2_oxoadipate [cytoplasm] | several | - | OCT59_005308 | -
r0664_x0: alpha ketoglutarate transport x0 | 2_oxoglutarate [cytoplasm] <-> 2_oxoglutarate [peroxisome] | several | - | - | -
r0666_e0: d arabinose transport | d_arabinose [extracellular] + h_plus [extracellular] -> d_arabinose [cytoplasm] + h_plus [cytoplasm] | several | - | OCT59_026364 | -
r0669_e0: choline transport via proton symport | choline [extracellular] + h_plus [extracellular] -> choline [cytoplasm] + h_plus [cytoplasm] | several | - | - | -
r1561_x0: choline transport x0 | choline [cytoplasm] -> choline [peroxisome] | several | - | - | -
r0676_c0: cytidine transport via proton symport | h_plus [extracellular] + cytidine [extracellular] -> cytidine [cytoplasm] + h_plus [cytoplasm] | several | - | - | -
r0681_c0: deoxyuridine transport via proton symport | h_plus [extracellular] + deoxyuridine [extracellular] -> deoxyuridine [cytoplasm] + h_plus [cytoplasm] | several | - | - | -
r0687_c0: fumarate transport via proton symport | fumarate [extracellular] + h_plus [extracellular] -> fumarate [cytoplasm] + h_plus [cytoplasm] | several | - | - | -
r0725_m0: succinate fumarate antiporter m0 | fumarate [mitochondrion] + succinate [cytoplasm] <-> fumarate [cytoplasm] + succinate [mitochondrion] | several | - | - | -
r0054_m0: succinate transporter m0 | phosphate [mitochondrion] + succinate [cytoplasm] <-> phosphate [cytoplasm] + succinate [mitochondrion] | several | - | OCT59_017934 | -
r0693_c0: guanosine import via proton symport | h_plus [extracellular] + guanosine [extracellular] -> guanosine [cytoplasm] + h_plus [cytoplasm] | several | - | - | -
r0698_e0: guanine transport via proton symport | guanine [extracellular] + h_plus [extracellular] -> guanine [cytoplasm] + h_plus [cytoplasm] | several | - | - | -
r0699_m0: guanine transport m0 | guanine [cytoplasm] -> guanine [mitochondrion] | several | - | - | -
r0702_c0: inosine transport via proton symport | h_plus [extracellular] + inosine [extracellular] -> inosine [cytoplasm] + h_plus [cytoplasm] | several | - | - | -
r0705_c0: malate transport via proton symport | l_malate [extracellular] + h_plus [extracellular] -> l_malate [cytoplasm] + h_plus [cytoplasm] | several | - | - | -
r0124_m0: malate transporter m0 | phosphate [mitochondrion] + l_malate [cytoplasm] <-> phosphate [cytoplasm] + l_malate [mitochondrion] | several | - | OCT59_017934 | -
r0670_m0: citrate malate antiport ctp m0 | citrate [cytoplasm] + l_malate [mitochondrion] <-> citrate [mitochondrion] + l_malate [cytoplasm] | several | - | - | -
r1089_m0: citrate isocitrate antiport m0 | citrate [cytoplasm] + isocitrate [mitochondrion] <-> citrate [mitochondrion] + isocitrate [cytoplasm] | several | - | - | -
r0672_x0: citrate isocitrate antiport x0 | isocitrate [cytoplasm] + citrate [peroxisome] <-> citrate [cytoplasm] + isocitrate [peroxisome] | several | - | - | -
r0671_x0: citrate malate antiport x0 | citrate [cytoplasm] + l_malate [peroxisome] <-> l_malate [cytoplasm] + citrate [peroxisome] | several | - | - | -
r0970_x0: oxaloacetate transport x0 | oxaloacetate [cytoplasm] + l_malate [peroxisome] <-> l_malate [cytoplasm] + oxaloacetate [peroxisome] | several | - | - | -
r0719_e0: d ribose transport | d_ribose [extracellular] + h_plus [extracellular] -> d_ribose [cytoplasm] + h_plus [cytoplasm] | several | - | - | -
r0720_e0: d sorbitol transport | sorbitol [extracellular] + h_plus [extracellular] -> sorbitol [cytoplasm] + h_plus [cytoplasm] | several | - | - | -
r0724_e0: succinate transport via proton symport | succinate [extracellular] + h_plus [extracellular] -> succinate [cytoplasm] + h_plus [cytoplasm] | several | - | - | -
r0969_x0: succinate transport x0 | succinate [peroxisome] <-> succinate [cytoplasm] | several | - | - | -
r0726_c0: thymidine transport via proton symport | h_plus [extracellular] + thymidine [extracellular] -> thymidine [cytoplasm] + h_plus [cytoplasm] | several | - | - | -
r0728_e0: thiamine import via proton symport | h_plus [extracellular] + thiamin [extracellular] -> thiamin [cytoplasm] + h_plus [cytoplasm] | several | - | - | -
r0730_c0: uracil import via proton symport | uracil [extracellular] + h_plus [extracellular] -> uracil [cytoplasm] + h_plus [cytoplasm] | several | - | - | -
r0731_c0: uridine import via proton symport | uridine [extracellular] + h_plus [extracellular] -> uridine [cytoplasm] + h_plus [cytoplasm] | several | - | - | -
r0733_c0: xanthosine import via proton symport | h_plus [extracellular] + xanthosine [extracellular] -> xanthosine [cytoplasm] + h_plus [cytoplasm] | several | - | - | -
r0819_e0: d xylose transport | xylose [extracellular] + h_plus [extracellular] -> h_plus [cytoplasm] + d_xylose [cytoplasm] | several | - | OCT59_026364 or OCT59_005197 | -
r0823_e0: d mannose transport | d_mannose [extracellular] + h_plus [extracellular] -> d_mannose [cytoplasm] + h_plus [cytoplasm] | several | - | OCT59_026364 or OCT59_005197 | -
r0826_e0: dipeptide transporter riptr2 alaleu | h_plus [extracellular] + ala_tyr [extracellular] -> h_plus [cytoplasm] + ala_tyr [cytoplasm] | several | - | OCT59_014644 | -
r0102_e0: benzylamine transport | benzylamine [cytoplasm] -> benzylamine [extracellular] | several | - | OCT59_016879 | -
r0105_e0: maltose transport via diffusion | maltose [extracellular] -> maltose [cytoplasm] | several | - | OCT59_022219 | -
r0152_e0: ammonia transport gintamt1 2 3 | nh3 [extracellular] <-> nh3 [cytoplasm] | several | - | OCT59_024697 or OCT59_017389 or OCT59_024697 | -
r0390_m0: h2o transport m0 | h2o [mitochondrion] <-> h2o [cytoplasm] | several | - | OCT59_001948 | -
r0407_e0: l methionine transport via diffusion | l_methionine [extracellular] -> l_methionine [cytoplasm] | several | - | OCT59_021036 | -
r0408_e0: chloride transport via diffusion | cl_minus [extracellular] -> cl_minus [cytoplasm] | several | - | OCT59_008101 | -
r0419_e0: h2o transport | h2o [cytoplasm] <-> h2o [extracellular] | several | - | OCT59_001948 | -
r0432_e0: sulfate transport via diffusion | sulfate [cytoplasm] <-> sulfate [extracellular] | several | - | OCT59_005916 | -
r0433_x0: hexanoyl coa transport x0 | hexanoyl_coa [cytoplasm] + atp [peroxisome] + h2o [peroxisome] -> phosphate [peroxisome] + adp [peroxisome] + hexanoyl_coa [peroxisome] | several | - | OCT59_022927 and OCT59_008129 | -
r0442_x0: decanoyl coa transport x0 | decanoyl_coa [cytoplasm] + atp [peroxisome] + h2o [peroxisome] -> phosphate [peroxisome] + decanoyl_coa [peroxisome] + adp [peroxisome] | several | - | OCT59_022927 and OCT59_008129 | -